DTTP biosynthesis in Xenorhabdus khoisanae

Class: Pyrimidine metabolism. Proteins placed by automatic annotation (unreviewed entries).

Member: thymidylate synthase (EC 2.1.1.45). Genes: thyA (AB204_15040, A0A0J5IMB1)
  dUMP + (6R)-5,10-methylene-5,6,7,8-tetrahydrofolate = 7,8-dihydrofolate + dTMP [RHEA:12104]
